Reactions with no subsystem in Salinicoccus halodurans H3B36
Subsystem of EMBL GEMs Salinicoccus halodurans H3B36, a genome-scale metabolic model of Salinicoccus halodurans H3B36. It holds 11 reactions and 8 genes.

1. Alcohol dehydrogenase (butanol) NADP depnedent (ALCD4y), EC 1.1.1, 1.1.1.-, 1.1.1.1
   NADP+ + Butanol -> Butanal + H+ + NADPH  (cytosol)
   Genes: WP_046790741.1

2. NAD(P)H-flavin oxidoreductase (FLDO), EC 1.5.1.39
   Reduced FMN + NADP+ -> FMN + H+ + NADPH  (cytosol)
   Genes: WP_046789131.1 or WP_046789794.1

3. Glutathione peroxidase (GTHPe_1)
   Oxidized glutathione + 2 H2O <-> 2 Reduced glutathione + Hydrogen peroxide  (extracellular space)
   Genes: WP_046789790.1

4. HOPNTAL3, EC 4.1.3.39
   4-Hydroxy-2-oxopentanoate -> Acetaldehyde + Pyruvate  (cytosol)

5. Acetohydroxy acid isomeroreductase (KARA1i), EC 1.1.1.86
   (S)-2-Acetolactate + H+ + NADPH -> (R)-2,3-Dihydroxy-3-methylbutanoate + NADP+  (cytosol)
   Genes: WP_046789854.1

6. Nicotinate phosphoribosyltransferase (NCTPPRT)
   Nicotinate D-ribonucleotide + Diphosphate <-> H+ + Nicotinate + 5-Phospho-alpha-D-ribose 1-diphosphate  (cytosol)
   Genes: WP_046790723.1

7. Phosphoglycerate mutase (PGM_1), EC 5.4.2.12
   3-Phospho-D-glycerate <-> D-Glycerate 2-phosphate  (cytosol)
   Genes: WP_046790456.1

8. SCYSSL (SCYSSL_1)
   2 Reduced glutathione + S-Sulfo-L-cysteine <-> L-Cysteine + Oxidized glutathione + H+ + Sulfite  (cytosol)

9. O succinylhomoserine lyase  L cysteine (SHSL1_1)
   L-Cysteine + O-Succinyl-L-homoserine -> H+ + Succinate + L Cystathionine  (cytosol)
   Genes: WP_046790015.1

10. Cystathionine g lyase (CYSTGL_1)
   H2O + L Cystathionine -> 2-Oxobutanoate + L-Cysteine + Ammonium  (cytosol)

11. Biomass reaction (Growth)
   0.000215957 10-Formyltetrahydrofolate + 0.497466 L-Alanine + 0.000215957 S-Adenosyl-L-methionine + 0.286451 L-Arginine + 0.233442 L-Asparagine + 0.233442 L-Aspartate + 52.4155 ATP + 0.00504062 Calcium + 0.00504062 Chloride + 0.000557809 CoA + 9.68419e-05 Co2+ + 0.129292 CTP + 0.000686609 Cu2+ + 0.0886878 L-Cysteine + 0.0253397 DATP + 0.0261638 DCTP + 0.0261638 DGTP + 0.0253397 DTTP + 0.000215957 FAD + 0.00650293 Fe2+ + 0.00756142 Fe3+ + 0.254849 L-Glutamine + 0.254849 L-Glutamate + 0.59329 Glycine + 0.208303 GTP + 47.0666 H2O + 0.0917461 L-Histidine + 0.281354 L-Isoleucine + 0.189029 Potassium + 0.436303 L-Leucine + 0.332324 L-Lysine + 0.148832 L-Methionine + 0.00840103 Magnesium + 0.000215957 5,10-Methylenetetrahydrofolate + 0.000669178 Mn2+ + 9.68419e-05 Menaquinol 8 + 0.00177318 NAD+ + 0.000432883 NADP+ + 0.179414 L-Phenylalanine + 0.214074 L-Proline + 0.000215957 Pyridoxal 5'-phosphate + 0.000215957 Riboflavin + 0.208977 L-Serine + 0.004201 Sulfate + 0.000215957 5,6,7,8-Tetrahydrofolate + 0.000215957 Thiamine diphosphate + 0.245675 L-Threonine + 0.0550478 L-Tryptophan + 0.133541 L-Tyrosine + 0.0968419 Undecaprenyl-diphospho-N-acetylmuramoyl-(N-acetylglucosamine)-L-ala-D-glu-meso-2,6-diaminopimeloyl-D-ala-D-ala + 0.139553 UTP + 0.409798 L-Valine + 0.000330231 Zinc -> 52.2462 ADP + 52.2462 H+ + 52.242 Phosphate + 0.749462 Diphosphate  (cytosol)